EMBL GEMs Alishewanella agri BL06: Amino acids and related molecules
Organism: Alishewanella agri BL06
6 reactions and 3 genes.
The model file names no subsystems; reactions are grouped by the subsystem or pathway that their identifiers have in BiGG, VMH, KEGG or MetaCyc, so a group may be only a fragment of its pathway.

reaction | equation | compartment | EC | gene rule | PMID
Dihydroxy acid dehydratase  2 3 dihydroxy 3 methylpentanoate | (R)-2,3-Dihydroxy-3-methylpentanoate -> H2O + R 2 Oxo 3 methylpentanoate | cytosol | - | - | -
Isoleucine dehydrogenase | H2O + L-Isoleucine + NAD+ <-> H+ + NADH + Ammonium + R 2 Oxo 3 methylpentanoate | cytosol | 1.4.1.20, 1.4.1.9 | WP_008983232.1 | -
Ornithine carbamoyltransferase | Carbamoyl phosphate + L Ornithine <-> L-Citrulline + H+ + Phosphate | cytosol | 2.1.3.3 | WP_008985595.1 | -
O succinylhomoserine lyase  methanethiol | O-Succinyl-L-homoserine + Methanethiol -> H+ + L-Methionine + Succinate | cytosol | 4.2.99.9 | - | -
L methionine S oxide reductase  H2O2 | Hydrogen peroxide + L-Methionine -> H2O + L Methionine S oxide | cytosol | - | WP_008984146.1 | -
L methionine S oxide reductase  trdrd | Reduced thioredoxin + L Methionine S oxide -> H2O + L-Methionine + Oxidized thioredoxin | cytosol | 1.8.4.13, 1.8.4.14 | WP_008984146.1 | -

Genes: WP_008983232.1, WP_008984146.1, WP_008985595.1